Nucleotides and nucleic acids in Clostridium homopropionicum DSM 5847
Subsystem of EMBL GEMs Clostridium homopropionicum DSM 5847, a genome-scale metabolic model of Clostridium homopropionicum DSM 5847. It holds 5 reactions and 1 gene.
The model file names no subsystems; reactions are grouped by the subsystem or pathway that their identifiers have in BiGG, VMH, KEGG or MetaCyc, so a group may be only a fragment of its pathway.

reaction | equation | compartment | EC | gene rule | PMID
3  nucleotidase  3  AMP | H2O + 3'-AMP → Adenosine + Phosphate | cytosol | 3.1.3.6 | WP_052222556.1 | -
3  nucleotidase  3  UMP | H2O + 3'-UMP → Phosphate + Uridine | cytosol | 3.1.3.6 | WP_052222556.1 | -
3  nucleotidase  3  cMP | H2O + 3'-cmp → Cytidine + Phosphate | cytosol | 3.1.3.6 | WP_052222556.1 | -
3  nucleotidase  guanosine 3  phosphate | H2O + 3'-GMP → Guanosine + Phosphate | cytosol | 3.1.3.6 | WP_052222556.1 | -
Uricase | 2 H2O + O2 + Urate → Allantoin + CO2 + Hydrogen peroxide | cytosol | 1.7.3.3 | - | -